# COL13A1
Organism: Canis lupus familiaris

Receptors in cell-cell communication lists:
- ITGA11: listed by ConnectomeDB2025; inferred from the human pair; PMID 33306155
- ITGB1: listed by ConnectomeDB2025; inferred from the human pair; PMID 33306155